Chorismate biosynthesis in Robinsoniella peoriensis

Class: Metabolic intermediate biosynthesis. Proteins placed by automatic annotation (unreviewed entries).

Sub-pathway: chorismate from D-erythrose 4-phosphate and phosphoenolpyruvate
Step 1 of 7: 3-deoxy-7-phosphoheptulonate synthase (EC 2.5.1.54). Genes: aroG (DSM106044_02556, A0A4V6HRW2)
  D-erythrose 4-phosphate + phosphoenolpyruvate + H2O = 7-phospho-2-dehydro-3-deoxy-D-arabino-heptonate + phosphate [RHEA:14717]
Step 2 of 7: 3-dehydroquinate synthase (EC 4.2.3.4). Genes: aroB (DSM106044_00341, A0A4U8QCL4)
  7-phospho-2-dehydro-3-deoxy-D-arabino-heptonate = 3-dehydroquinate + phosphate [RHEA:21968]
Step 3 of 7: 3-dehydroquinate dehydratase (EC 4.2.1.10). Genes: aroD_1 (DSM106044_02061, A0A4U8Q7G8)
  3-dehydroquinate = 3-dehydroshikimate + H2O [RHEA:21096]
Step 4 of 7: shikimate dehydrogenase (NADP(+)) (EC 1.1.1.25). Genes: aroE_2 (DSM106044_05599, A0A4U8Q7D4)
  shikimate + NADP(+) = 3-dehydroshikimate + NADPH + H(+) [RHEA:17737]
Step 4 of 7: shikimate dehydrogenase (NADP(+)) (EC 1.1.1.25); quinate/shikimate dehydrogenase [NAD(P)(+)] (EC 1.1.1.282); quinate/shikimate dehydrogenase (NAD(+)) (EC 1.1.1.24). Genes: aroE_1 (DSM106044_02455, A0A4U8Q8X6)
  shikimate + NADP(+) = 3-dehydroshikimate + NADPH + H(+) [RHEA:17737]
  shikimate + NAD(+) = 3-dehydroshikimate + NADH + H(+) [RHEA:17741]
  L-quinate + NAD(+) = 3-dehydroquinate + NADH + H(+) [RHEA:22364]
Step 5 of 7: shikimate kinase (EC 2.7.1.71). Genes: aroK_2 (DSM106044_02882, A0A4U8Q5T4), aroK_1 (DSM106044_02462, A0A4U8Q6U9)
  shikimate + ATP = 3-phosphoshikimate + ADP + H(+) [RHEA:13121]
Step 6 of 7: 3-phosphoshikimate 1-carboxyvinyltransferase (EC 2.5.1.19). Genes: aroA1 (DSM106044_02316, A0A4U8Q8I2)
  3-phosphoshikimate + phosphoenolpyruvate = 5-O-(1-carboxyvinyl)-3-phosphoshikimate + phosphate [RHEA:21256]
Step 7 of 7: chorismate synthase (EC 4.2.3.5). Genes: aroC (DSM106044_05531, A0A4U8Q0T2)
  5-O-(1-carboxyvinyl)-3-phosphoshikimate = chorismate + phosphate [RHEA:21020]
